Sec pathway in Marinitoga piezophila KA3

Genome GCF_000255135.1 (Thermotogota); 6 of 9 orthologous groups present.

- SecA, Preprotein translocase subunit SecA (COG0653): MARPI_RS06935 (WP_014296880.1, 816 aa)
- SecE, Preprotein translocase subunit SecE (COG0690): MARPI_RS08415 (WP_014297170.1, 75 aa)
- SecY, Preprotein translocase subunit SecY (COG0201): MARPI_RS04230 (WP_014296348.1, 425 aa)
- Srp, Signal recognition particle GTPase Srp/Ffh (COG0541): MARPI_RS03820 (WP_014296277.1, 442 aa)
- FtsY, Signal recognition particle GTPase FtsY (COG0552): MARPI_RS09070 (WP_014297294.1, 302 aa)
- YidC, Membrane protein insertase Oxa1/YidC/SpoIIIJ (COG0706): MARPI_RS03985 (WP_014296306.1, 446 aa)
Not found in this genome: SecB (COG1952), SecG (COG1314), Oxa1 (COG1422)
